Organism: Handroanthus impetiginosus. Proteins placed by automatic annotation (unreviewed entries).

Sub-pathway: lanosterol from farnesyl diphosphate
Step 2 of 3: squalene monooxygenase (EC 1.14.14.17). Genes: CDL12_27392 (A0A2G9G464), CDL12_27393 (A0A2G9G4N7), CDL12_25100 (A0A2G9GAT8), CDL12_14345 (A0A2G9H6A0), CDL12_09672 (A0A2G9HJQ1), CDL12_08152 (A0A2G9HNY8)
  squalene + reduced [NADPH--hemoprotein reductase] + O2 = (S)-2,3-epoxysqualene + oxidized [NADPH--hemoprotein reductase] + H2O + H(+) [RHEA:25282]

Pathway: lanosterol biosynthesis (terpene metabolism) in Handroanthus impetiginosus.
